EMBL GEMs Marinimicrobium agarilyticum DSM 16975: Fatty acid activation
Organism: Marinimicrobium agarilyticum DSM 16975
3 reactions and 1 gene.
The model file names no subsystems; reactions are grouped by the subsystem or pathway that their identifiers have in BiGG, VMH, KEGG or MetaCyc, so a group may be only a fragment of its pathway.

1. Fatty acid  CoA ligase  hexadecanoate (FACOAL160), EC 6.2.1.3
   ATP + CoA + Hexadecanoate (n-C16:0) -> AMP + Palmitoyl-CoA (n-C16:0CoA) + Diphosphate  (cytosol)
   Genes: WP_084645541.1

2. Fatty acid  CoA ligase  hexadecenoate (FACOAL161)
   ATP + CoA + Hexadecenoate (n-C16:1) -> AMP + Hexadecenoyl-CoA (n-C16:1CoA) + Diphosphate  (cytosol)
   Genes: WP_084645541.1

3. Fatty acid  CoA ligase  octadecenoate (FACOAL181)
   ATP + CoA + Octadecenoate (n-C18:1) -> AMP + Octadecenoyl-CoA (n-C18:1CoA) + Diphosphate  (cytosol)
   Genes: WP_084645541.1